# Nutrient uptake > nitrogen assimilation > nitrate uptake system > nitrate transporter (NRT2)

Organism: Quercus lobata
Source: MapMan bin assignment (PLAZA 5.0)

Genes assigned to this bin (5):
NRT2.6 LOC115979524 LOC115982504 QL02p075229 QL93p1842_0096

Identifier: 25.1.2.5
Parent bin: Nutrient uptake > nitrogen assimilation > nitrate uptake system
